GMP biosynthesis in [Collinsella] massiliensis

Class: Purine metabolism. Proteins placed by automatic annotation (unreviewed entries).

Sub-pathway: GMP from XMP (L-Gln route)
Step 1 of 1: GMP synthase (glutamine-hydrolyzing) (EC 6.3.5.2). Genes: guaA (B5G02_01490, A0A1Y3XVB2)
  XMP + L-glutamine + ATP + H2O = GMP + L-glutamate + AMP + diphosphate + 2 H(+) [RHEA:11680]

Not placed at a step:
Other members. Genes: B5G02_07525 (A0A1Y3XVQ0)
